KDO(2)-lipid A biosynthesis in Neisseria bacilliformis ATCC BAA-1200

Class: Glycolipid biosynthesis. Proteins placed by automatic annotation (unreviewed entries).

Other members. Genes: acpP (HMPREF9123_0463, F2B9P0)
